XMP biosynthesis via de novo pathway in Bacteroides graminisolvens DSM 19988 = JCM 15093

Class: Purine metabolism. Proteins placed by automatic annotation (unreviewed entries).

Sub-pathway: XMP from IMP
Step 1 of 1: IMP dehydrogenase (EC 1.1.1.205). Genes: guaB (JCM15093_3305, A0A069D6I3)
  IMP + NAD(+) + H2O = XMP + NADH + H(+) [RHEA:11708]
